Organism: Eubacterium oxidoreducens. Proteins placed by automatic annotation (unreviewed entries).

Member: phosphate propanoyltransferase (EC 2.3.1.222). Genes: SAMN02910417_01719 (A0A1G6BRH7)
  propanoyl-CoA + phosphate = propanoyl phosphate + CoA [RHEA:28046]

Pathway: 1,2-propanediol degradation (polyol metabolism) in Eubacterium oxidoreducens.
